Streptomyces bobili GDT1
========================

Carbohydrate-active enzymes of this genome, by CAZy family (locus or protein name [GenBank protein]).
Taxonomy ID: 67280
Lineage: cellular organisms; Bacteria; Bacillati; Actinomycetota; Actinomycetes; Kitasatosporales; Streptomycetaceae; Streptomyces
Glycoside Hydrolases (GH) in 179 proteins; GlycosylTransferases (GT) in 77 proteins; Polysaccharide Lyases (PL) in 19 proteins; Carbohydrate Esterases (CE) in 20 proteins; Auxiliary Activitys (AA) in 5 proteins; Carbohydrate-Binding Modules (CBM) in 90 proteins

GH1
  AB4Y06_15330 [XDP76153.1]
  AB4Y06_40070 [XDP72626.1]
  AB4Y06_31760 [XDP71081.1]
  AB4Y06_00220 [XDP69370.1]
  AB4Y06_31550 [XDP71046.1]
  AB4Y06_25465 [XDP69919.1]
  AB4Y06_38510 [XDP72339.1]
GH2
  AB4Y06_11325 [XDP75403.1]
  AB4Y06_20105 [XDP77027.1]
  AB4Y06_15575 [XDP76198.1]
  AB4Y06_31455 [XDP71029.1]
  AB4Y06_12955 [XDP75712.1]
  AB4Y06_17660 [XDP76589.1]
  AB4Y06_31450 [XDP71028.1]
GH2+CBMnc+GH2
  AB4Y06_14075 [XDP75920.1]
GH3
  AB4Y06_04715 [XDP74197.1]
  AB4Y06_37720 [XDP72194.1]
  AB4Y06_31595 [XDP71055.1]
  AB4Y06_39845 [XDP72583.1]
  AB4Y06_11320 [XDP75402.1]
  AB4Y06_31590 [XDP71054.1]
  AB4Y06_07790 [XDP74753.1]
GH3+CBM2
  AB4Y06_20790 [XDP77161.1]
GH3+CBM6
  AB4Y06_09915 [XDP75144.1]
GH4
  AB4Y06_15605 [XDP76203.1]
  AB4Y06_39350 [XDP72493.1]
GH5
  AB4Y06_23185 [XDP69515.1]
  AB4Y06_17785 [XDP76612.1]
GH5+CBM2
  AB4Y06_20115 [XDP77029.1]
  AB4Y06_43170 [XDP73180.1]
  AB4Y06_27095 [XDP70228.1]
GH6
  AB4Y06_27735 [XDP70345.1]
GH6+CBM3
  AB4Y06_20795 [XDP77162.1]
GH10
  AB4Y06_31545 [XDP77864.1]
  AB4Y06_32095 [XDP71141.1]
GH10+CBM13
  AB4Y06_30465 [XDP70846.1]
GH10+CBM2
  AB4Y06_04725 [XDP74199.1]
GH11+CBM2
  AB4Y06_19200 [XDP76861.1]
GH12
  AB4Y06_09950 [XDP75151.1]
GH12+CBM2
  AB4Y06_20785 [XDP77160.1]
GH13
  AB4Y06_08720 [XDP74923.1]
  AB4Y06_08715 (TreS) [XDP74922.1]
  AB4Y06_36850 [XDP72027.1]
  AB4Y06_18830 (TreS) [XDP76795.1]
  AB4Y06_35275 [XDP71728.1]
  AB4Y06_29920 [XDP70745.1]
  AB4Y06_18835 [XDP76796.1]
  AB4Y06_12670 (TreY) [XDP75660.1]
  AB4Y06_01660 [XDP73643.1]
  AB4Y06_36840 [XDP72025.1]
  AB4Y06_19565 [XDP76927.1]
GH13+CBM20
  AB4Y06_21560 [XDP77298.1]
GH13+CBM41+CBM41+CBM48+GH13
  AB4Y06_36835 (PulA) [XDP72024.1]
GH15
  AB4Y06_34665 [XDP71612.1]
  AB4Y06_24480 [XDP69740.1]
  AB4Y06_20020 [XDP77010.1]
  AB4Y06_20375 [XDP77079.1]
  AB4Y06_34365 [XDP77887.1]
GH16
  AB4Y06_18245 [XDP76692.1]
GH16+CBM13
  AB4Y06_19535 [XDP76921.1]
GH16+CBM6
  AB4Y06_15515 [XDP76188.1]
GH18
  AB4Y06_03850 [XDP77569.1]
  AB4Y06_32500 [XDP71212.1]
GH18+CBM5
  AB4Y06_32575 [XDP71225.1]
GH20
  AB4Y06_41010 [XDP72797.1]
  AB4Y06_05235 [XDP77591.1]
GH23
  AB4Y06_44020 [XDP73339.1]
GH25
  AB4Y06_18255 [XDP76694.1]
  AB4Y06_08890 [XDP74954.1]
GH26
  AB4Y06_04005 [XDP74067.1]
GH29
  AB4Y06_15615 [XDP76205.1]
GH30
  AB4Y06_40310 [XDP72668.1]
GH30+CBM13
  AB4Y06_18340 [XDP76707.1]
GH31
  AB4Y06_09955 [XDP75152.1]
  AB4Y06_41095 (YicI) [XDP72812.1]
  AB4Y06_32240 [XDP71165.1]
GH32
  AB4Y06_17260 [XDP76510.1]
GH32+GH32+CBM38+CBM38
  AB4Y06_20525 [XDP77109.1]
GH35
  AB4Y06_31600 [XDP71056.1]
  AB4Y06_08135 [XDP74817.1]
GH36
  AB4Y06_19210 [XDP77755.1]
  AB4Y06_19665 [XDP77763.1]
GH38
  AB4Y06_15610 [XDP76204.1]
GH39
  AB4Y06_12205 [XDP75569.1]
GH39+CBM35+CBM35+CBM35
  AB4Y06_27030 [XDP70217.1]
GH39+CBM35+CBMnc+CBM35
  AB4Y06_19690 [XDP76950.1]
GH42
  AB4Y06_12215 [XDP75570.1]
  AB4Y06_09940 [XDP75149.1]
  AB4Y06_18345 [XDP76708.1]
  AB4Y06_28435 [XDP70471.1]
  AB4Y06_28195 [XDP70428.1]
GH43
  AB4Y06_37875 [XDP77914.1]
  AB4Y06_21325 [XDP77260.1]
  AB4Y06_37825 [XDP72215.1]
GH43+CBM13
  AB4Y06_23800 [XDP69619.1]
  AB4Y06_12885 [XDP75699.1]
  AB4Y06_37820 [XDP72214.1]
GH43+CBM42
  AB4Y06_24875 [XDP69810.1]
  AB4Y06_17060 [XDP76472.1]
  AB4Y06_13120 [XDP75742.1]
GH43+CBM91
  AB4Y06_28495 [XDP70482.1]
  AB4Y06_31495 [XDP71037.1]
  AB4Y06_34995 [XDP71676.1]
GH43+GH43
  AB4Y06_18240 [XDP76691.1]
GH46
  AB4Y06_19125 [XDP76849.1]
GH51
  AB4Y06_42645 [XDP73091.1]
  AB4Y06_37870 [XDP72224.1]
  AB4Y06_33250 [XDP71349.1]
GH51+CBM2
  AB4Y06_21690 [XDP77323.1]
GH59
  AB4Y06_25285 [XDP69887.1]
GH63
  AB4Y06_38315 [XDP72305.1]
  AB4Y06_27005 [XDP70212.1]
GH64
  AB4Y06_18990 [XDP76826.1]
GH65
  AB4Y06_26405 [XDP70100.1]
  AB4Y06_17965 [XDP76646.1]
GH67
  AB4Y06_12220 [XDP75571.1]
GH74
  AB4Y06_09935 [XDP75148.1]
GH74+CBM2
  AB4Y06_15015 [XDP76099.1]
GH75
  AB4Y06_27985 [XDP70391.1]
GH77
  AB4Y06_39280 (MalQ) [XDP72479.1]
GH78
  AB4Y06_25940 [XDP70012.1]
  AB4Y06_11300 [XDP75399.1]
GH93
  AB4Y06_28440 [XDP70472.1]
GH93+CBM13+CBM13
  AB4Y06_31480 [XDP71034.1]
GH95
  AB4Y06_09945 [XDP75150.1]
GH114
  AB4Y06_36615 [XDP71982.1]
GH115
  AB4Y06_25290 [XDP69888.1]
GH121
  AB4Y06_24635 [XDP69769.1]
GH127
  AB4Y06_24605 [XDP69763.1]
  AB4Y06_31535 [XDP71044.1]
GH146+CBMnc
  AB4Y06_28500 [XDP70483.1]
GH154
  AB4Y06_12900 [XDP75702.1]
GH171
  AB4Y06_33915 [XDP71474.1]
GH176
  AB4Y06_38320 [XDP72306.1]
GH178
  AB4Y06_37275 [XDP72108.1]
GH184
  AB4Y06_06600 [XDP74536.1]
  AB4Y06_11595 [XDP75455.1]
  AB4Y06_07295 [XDP74663.1]
GHnc
  AB4Y06_24055 [XDP69663.1]
  AB4Y06_37340 [XDP72121.1]
  AB4Y06_19260 (fragment) [XDP77757.1]
  AB4Y06_29925 [XDP70746.1]
  AB4Y06_31610 [XDP71058.1]
  AB4Y06_39615 [XDP72542.1]
  AB4Y06_24785 [XDP69793.1]
  AB4Y06_35655 [XDP71798.1]
  AB4Y06_22845 [XDP77517.1]
  AB4Y06_42030 [XDP77961.1]
  AB4Y06_04030 [XDP74072.1]
  AB4Y06_07490 [XDP74699.1]
  AB4Y06_34530 [XDP71586.1]
  AB4Y06_01760 [XDP78019.1]
GHnc+CBM50
  AB4Y06_16800 [XDP76422.1]
  AB4Y06_41770 [XDP72929.1]
  AB4Y06_41775 [XDP72930.1]
  AB4Y06_34275 [XDP71545.1]
GT1
  AB4Y06_13245 [XDP75766.1]
  AB4Y06_13190 [XDP75755.1]
  AB4Y06_24925 (fragment) [XDP69820.1]
  AB4Y06_17800 [XDP76615.1]
  AB4Y06_16420 [XDP76352.1]
GT2
  AB4Y06_02430 [XDP73783.1]
  AB4Y06_38985 [XDP72425.1]
  AB4Y06_19500 [XDP76915.1]
  AB4Y06_04395 [XDP77579.1]
  AB4Y06_41180 [XDP72827.1]
  AB4Y06_34105 [XDP71511.1]
  AB4Y06_20625 [XDP77128.1]
  AB4Y06_04015 [XDP74069.1]
  AB4Y06_11530 (fragment) [XDP77661.1]
  AB4Y06_05825 [XDP77602.1]
  AB4Y06_11895 [XDP75512.1]
  AB4Y06_05315 [XDP74305.1]
  AB4Y06_34110 [XDP71512.1]
  AB4Y06_28360 [XDP70457.1]
  AB4Y06_38955 [XDP72419.1]
  AB4Y06_38840 [XDP72400.1]
  AB4Y06_41175 [XDP72826.1]
  AB4Y06_28660 [XDP77841.1]
  AB4Y06_44600 [XDP73432.1]
  AB4Y06_41470 [XDP72874.1]
  AB4Y06_41185 [XDP72828.1]
  AB4Y06_22010 [XDP77382.1]
  AB4Y06_11920 [XDP75517.1]
  AB4Y06_32475 [XDP71207.1]
  AB4Y06_05820 [XDP74394.1]
GT4
  AB4Y06_20700 [XDP77143.1]
  AB4Y06_39600 [XDP72539.1]
  AB4Y06_37285 [XDP72110.1]
  AB4Y06_24535 [XDP69750.1]
  AB4Y06_07475 [XDP74696.1]
  AB4Y06_16815 (GlgA) [XDP76425.1]
  AB4Y06_15395 [XDP76166.1]
  AB4Y06_20660 [XDP77135.1]
  AB4Y06_32420 [XDP71196.1]
  AB4Y06_39575 [XDP72534.1]
  AB4Y06_38940 [XDP72416.1]
  AB4Y06_32910 [XDP71291.1]
  AB4Y06_38925 (fragment) [XDP77923.1]
  AB4Y06_24530 [XDP69749.1]
  AB4Y06_11890 [XDP75511.1]
  AB4Y06_34375 [XDP71562.1]
  AB4Y06_38920 [XDP72414.1]
  AB4Y06_43650 (MshA) [XDP73270.1]
  AB4Y06_36400 [XDP71941.1]
GT20
  AB4Y06_43410 [XDP73227.1]
GT28
  AB4Y06_30170 (fragment) [XDP70795.1]
  AB4Y06_36140 (MurG) [XDP71892.1]
GT35
  AB4Y06_08730 [XDP74925.1]
GT39
  AB4Y06_20225 [XDP77051.1]
  AB4Y06_42050 [XDP72982.1]
GT51
  AB4Y06_40440 [XDP72690.1]
  AB4Y06_28580 [XDP70496.1]
  AB4Y06_06175 [XDP74460.1]
  AB4Y06_02655 [XDP73823.1]
  AB4Y06_37560 [XDP77913.1]
  AB4Y06_45085 [XDP73520.1]
GT81
  AB4Y06_43405 [XDP73226.1]
GT87
  AB4Y06_28120 [XDP70415.1]
  AB4Y06_37365 [XDP72126.1]
GT119
  AB4Y06_08075 [XDP74806.1]
  AB4Y06_01190 [XDP73565.1]
  AB4Y06_39005 (RodA) [XDP72429.1]
  AB4Y06_36145 (FtsW) [XDP71893.1]
GT121
  AB4Y06_39585 [XDP72536.1]
GTnc
  AB4Y06_38935 [XDP77924.1]
  AB4Y06_34255 [XDP71541.1]
  AB4Y06_41410 [XDP72863.1]
  AB4Y06_04390 [XDP74134.1]
  AB4Y06_05305 [XDP74303.1]
  AB4Y06_16030 [XDP76284.1]
PL1
  AB4Y06_34975 [XDP71672.1]
  AB4Y06_26795 [XDP70172.1]
  AB4Y06_01510 [XDP73619.1]
  AB4Y06_35010 [XDP77895.1]
PL1+CE8
  AB4Y06_34990 [XDP71675.1]
  AB4Y06_43865 [XDP73310.1]
PL3
  AB4Y06_34940 [XDP71665.1]
  AB4Y06_29760 [XDP70716.1]
PL4
  AB4Y06_34945 [XDP71666.1]
  AB4Y06_12890 [XDP75700.1]
PL9
  AB4Y06_19905 [XDP76988.1]
  AB4Y06_34950 [XDP71667.1]
  AB4Y06_34955 [XDP71668.1]
PL11
  AB4Y06_15010 [XDP77694.1]
  AB4Y06_16120 [XDP76301.1]
PL12
  AB4Y06_20675 [XDP77138.1]
PL26
  AB4Y06_32980 [XDP71304.1]
PL42
  AB4Y06_17430 [XDP76544.1]
CE1+CBM2
  AB4Y06_29755 [XDP77848.1]
CE3+CBM2
  AB4Y06_20855 [XDP77770.1]
CE4
  AB4Y06_16915 [XDP76445.1]
CE4+CBM2
  AB4Y06_19205 [XDP76862.1]
CE4+GT2
  AB4Y06_41075 [XDP77946.1]
  AB4Y06_03860 [XDP74042.1]
CE5
  AB4Y06_31565 (fragment) [XDP71049.1]
CE7
  AB4Y06_12185 [XDP75565.1]
  AB4Y06_28070 [XDP70406.1]
CE8
  AB4Y06_34965 [XDP71670.1]
  AB4Y06_34970 [XDP71671.1]
CE9
  AB4Y06_43435 (NagA) [XDP73231.1]
CE12
  AB4Y06_12895 [XDP75701.1]
  AB4Y06_34980 [XDP71673.1]
CE14
  AB4Y06_07255 (MshB) [XDP74656.1]
  AB4Y06_05740 (McA) [XDP74380.1]
  AB4Y06_20870 [XDP77176.1]
AA10
  AB4Y06_34160 [XDP71522.1]
  AB4Y06_40230 [XDP72653.1]
  AB4Y06_12585 [XDP75643.1]
AA10+CBM2
  AB4Y06_20800 [XDP77163.1]
  AB4Y06_12170 [XDP77668.1]
CBM2
  AB4Y06_12980 [XDP75716.1]
CBM2+GH18
  AB4Y06_08395 [XDP74864.1]
  AB4Y06_40075 [XDP72627.1]
CBM2+GH48
  AB4Y06_15020 [XDP76100.1]
CBM2+GH6
  AB4Y06_15035 [XDP76103.1]
CBM4+GH9
  AB4Y06_17665 [XDP76590.1]
CBM6
  AB4Y06_15140 [XDP76122.1]
  AB4Y06_21670 [XDP77319.1]
CBM12
  AB4Y06_19220 [XDP76864.1]
CBM12+GH19
  AB4Y06_27215 [XDP70252.1]
CBM13
  AB4Y06_21335 [XDP77775.1]
  AB4Y06_24030 [XDP69658.1]
  AB4Y06_24645 [XDP69771.1]
CBM13+CEnc
  AB4Y06_30460 [XDP77852.1]
CBM13+GH43
  AB4Y06_24640 [XDP69770.1]
CBM13+GH62
  AB4Y06_30470 [XDP70847.1]
CBM13+GH74
  AB4Y06_21105 [XDP77217.1]
CBM16+GH18
  AB4Y06_06005 [XDP74429.1]
CBM25+CBM25+GH13
  AB4Y06_21565 [XDP77299.1]
CBM32
  AB4Y06_28375 [XDP70460.1]
CBM32+CBM32+GH16
  AB4Y06_21665 [XDP77318.1]
CBM32+CBM32+GH55
  AB4Y06_18305 [XDP76702.1]
CBM32+CBM32+GH87
  AB4Y06_19540 [XDP76922.1]
CBM35
  AB4Y06_21305 [XDP77256.1]
  AB4Y06_43445 [XDP73233.1]
CBM35+PL9
  AB4Y06_14120 [XDP75928.1]
CBM38+CBM38+GH32
  AB4Y06_17285 [XDP76515.1]
CBM42
  AB4Y06_35150 [XDP71704.1]
CBM48+GH13
  AB4Y06_18820 (GlgB) [XDP76793.1]
  AB4Y06_12675 (GlgX) [XDP75661.1]
  AB4Y06_12645 (TreZ) [XDP75655.1]
  AB4Y06_18850 (GlgX) [XDP76799.1]
  AB4Y06_08705 (GlgB) [XDP77640.1]
  AB4Y06_08845 (GlgX) [XDP74946.1]
CBM50
  AB4Y06_16115 [XDP76300.1]
  AB4Y06_01830 [XDP73670.1]
  AB4Y06_22755 [XDP77499.1]
CBM61+GH53
  AB4Y06_28190 [XDP70427.1]
CBM63
  AB4Y06_19575 [XDP76929.1]
CBM67+GH78
  AB4Y06_00225 [XDP69371.1]
CBMnc
  AB4Y06_44125 [XDP73356.1]
  AB4Y06_17680 [XDP76593.1]
  AB4Y06_17645 [XDP76587.1]
  AB4Y06_01880 [XDP73680.1]
  AB4Y06_31330 [XDP71008.1]
  AB4Y06_41585 [XDP72895.1]